Slamf1
Organism: Mus musculus (translated from human by orthology)
Evidence: text mining, prediction, high-throughput screens or automatic expansion of pathway diagrams; not curated as such by hand
Identifier: Q9QUM4
Protein name: Signaling lymphocytic activation molecule

Text-mined or predicted regulation:
1. Signalling regulators without a cited paper, each acts on Slamf1: Src [Li2012]
2. Myb induces transcription of Slamf1 [GEREDB; PMID 20383148]
3. Transcription factors without a cited paper, each regulates transcription of Slamf1: Atf2, Bcl11a, Foxm1, Meis1, Nfic, Nfkb1, Nfkb2, Pax5, Stat5a, Stat5b [ReMap, DoRothEA confidence D]; Batf, Runx3 [ARACNe-GTEx, ReMap, DoRothEA confidence C]; Cebpa, Ctcf, Egr1, Ets1, Foxa1, Gata3, Mitf, Spi1, Tal1, Tfap2c [PAZAR, DoRothEA confidence D]; Ebf1 [ENCODE-proximal]; Ep300 [ENCODE-distal]
4. Phosphorylation at Tyr288 by Lyn [PhosphoNetworks]; Src [Li2012]
5. Phosphorylation at Tyr315 by Src [Li2012]
6. Phosphorylation at Tyr335 by Src [Li2012]